A KEGG organism pathway
Organism: Streptococcus dentalis (Prokaryotes > Bacteria > Bacilli > Streptococcus)
Genes are placed on KEGG's reference pathway by orthology. The organism may not use every step.

## Reactions
L-Leucine <=> 4-Methyl-2-oxopentanoate. L-Leucine + 2-Oxoglutarate <=> 4-Methyl-2-oxopentanoate + L-Glutamate (R01090, EC 2.6.1.42). Catalysed by branched-chain amino acid aminotransferase: SM121_07185.
Enzyme N6-(dihydrolipoyl)lysine => Enzyme N6-(lipoyl)lysine. Enzyme N6-(dihydrolipoyl)lysine + NAD+ <=> Enzyme N6-(lipoyl)lysine + NADH + H+ (R07618, EC 1.8.1.4). Catalysed by dihydrolipoyl dehydrogenase: lpdA (SM121_06780).
Acetyl-CoA + Acetoacetyl-CoA => (S)-3-Hydroxy-3-methylglutaryl-CoA. (S)-3-Hydroxy-3-methylglutaryl-CoA + CoA <=> Acetyl-CoA + H2O + Acetoacetyl-CoA (R01978, EC 2.3.3.10). Catalysed by hydroxymethylglutaryl-CoA synthase: SM121_03400.
L-Valine <=> 3-Methyl-2-oxobutanoic acid. L-Valine + 2-Oxoglutarate <=> 3-Methyl-2-oxobutanoic acid + L-Glutamate (R01214, EC 2.6.1.42). Catalysed by branched-chain amino acid aminotransferase: SM121_07185.
L-Isoleucine <=> (S)-3-Methyl-2-oxopentanoic acid. L-Isoleucine + 2-Oxoglutarate <=> (S)-3-Methyl-2-oxopentanoic acid + L-Glutamate (R02199, EC 2.6.1.42). Catalysed by branched-chain amino acid aminotransferase: SM121_07185.

Name of this pathway: Valine, leucine and isoleucine degradation - Streptococcus dentalis
KEGG pathway sden00280
Class: Metabolism > Amino acid metabolism
